Organism: Lotus japonicus
Source: MapMan bin assignment (PLAZA 5.0)

Genes assigned to this bin (2):
- Lj1g0009957
- Lj1g0017121

MapMan bin: Coenzyme metabolism > iron-sulfur cluster assembly machinery > cytosolic CIA system > transfer phase > assembly factor (MMS19)
Identifier: 7.11.3.2.3
Parent bin: Coenzyme metabolism > iron-sulfur cluster assembly machinery > cytosolic CIA system > transfer phase
